glucosylglycerol biosynthesis in Corynebacterium pseudopelargi
Subsystem of Corynebacterium-Pseudopelargi (paromita98/RECONSTRUCTION-OF-GENOME-SCALE-METABOLIC-MODEL), a genome-scale metabolic model of Corynebacterium pseudopelargi. It holds 10 reactions and 4 genes.

1. sn-Glycerol-3-phosphate:NAD+ 2-oxidoreductase, EC 1.1.1.8
   H+ + NADH + Glycerone-phosphate → NAD + Glycerol-3-phosphate  (cytosol)
   Genes: NZ_CP033898_1_1362194_1361199

2. ADP-glucose:sn-glycerol-3-phosphate 2-b-D-glucosyltransferase, EC 2.4.1.213
   H+ + Glycerol-3-phosphate + ADPglucose ⇌ ADP + 2-(beta-D-Glucosyl)-sn-glycerol 3-phosphate  (cytosol)
   Genes: NZ_CP033898_1_362801_361491

3. 2-(beta-D-glucosyl)-sn-glycerol-3-phosphate phosphohydrolase, EC 3.1.3.69
   H2O + 2-(beta-D-Glucosyl)-sn-glycerol 3-phosphate → Phosphate + H+ + 2-(beta-D-Glucosyl)-sn-glycerol  (cytosol)

4. sn-Glycerol-3-phosphate:NADP+ 2-oxidoreductase, EC 1.1.1.94
   H+ + NADPH + Glycerone-phosphate → NADP + Glycerol-3-phosphate  (cytosol)
   Genes: NZ_CP033898_1_1362194_1361199

5. ATP:alpha-D-glucose-1-phosphate adenylyltransferase, EC 2.7.7.27
   ATP + Glucose-1-phosphate ⇌ PPi + ADPglucose  (cytosol)
   Genes: NZ_CP033898_1_1521239_1520070

6. alpha-D-Glucose 1-phosphate 1,6-phosphomutase, EC 5.4.2.2, 2.7.5.1
   Glucose-1-phosphate ⇌ D-glucose-6-phosphate  (cytosol)
   Genes: NZ_CP033898_1_1819959_1818619

7. D-Ribose 1,5-phosphomutase, EC 5.4.2.2, 2.7.5.1
   Ribose 1-phosphate ⇌ ribose-5-phosphate  (cytosol)
   Genes: NZ_CP033898_1_1819959_1818619

8. alpha-D-Hexose 1-phosphate 1,6-phosphomutase, EC 5.4.2.2, 2.7.5.1
   alpha-D-Hexose 1-phosphate ⇌ alpha-D-Hexose 6-phosphate  (cytosol)
   Genes: NZ_CP033898_1_1819959_1818619

9. alpha-D-glucose 1,6-phosphomutase, EC 5.4.2.2, 2.7.5.1
   Glucose-1-phosphate ⇌ beta-D-Glucose 6-phosphate  (cytosol)
   Genes: NZ_CP033898_1_1819959_1818619

10. D-Ribose 1,5-phosphomutase, EC 5.4.2.2, 2.7.5.1
   Ribose 1-phosphate ⇌ alpha-D-Ribose 5-phosphate  (cytosol)
   Genes: NZ_CP033898_1_1819959_1818619